Organism: Aurantiacibacter xanthus. Proteins placed by automatic annotation (unreviewed entries).

Sub-pathway: phenylpyruvate from prephenate
Step 1 of 1: prephenate dehydratase (EC 4.2.1.51). Genes: D2V17_17190 (A0A3A1P2G3)
  prephenate + H(+) = 3-phenylpyruvate + CO2 + H2O [RHEA:21648]

Pathway: L-phenylalanine biosynthesis (amino-acid biosynthesis) in Aurantiacibacter xanthus.
